DTTP biosynthesis in Corynebacterium doosanense CAU 212 = DSM 45436

Class: Pyrimidine metabolism. Proteins placed by automatic annotation (unreviewed entries).

Member: thymidylate synthase (EC 2.1.1.45). Genes: thyA (CDOO_04150, A0A097IEJ8)
  dUMP + (6R)-5,10-methylene-5,6,7,8-tetrahydrofolate = 7,8-dihydrofolate + dTMP [RHEA:12104]
Member: thymidylate synthase (FAD) (EC 2.1.1.148). Genes: thyX (CDOO_08640, A0A097IGT0)
  dUMP + (6R)-5,10-methylene-5,6,7,8-tetrahydrofolate + NADPH + H(+) = dTMP + (6S)-5,6,7,8-tetrahydrofolate + NADP(+) [RHEA:29043]
